Pathway: Fructose and mannose metabolism - Moraxella nasovis
KEGG pathway mns00051
Organism: Moraxella nasovis (Prokaryotes > Bacteria > other Gammaproteobacteria > Moraxella)
Projected from a reference pathway through KEGG orthologs, so not all of it need apply to this organism.
Class: Metabolism > Carbohydrate metabolism

## Reactions
- D-Mannose 6-phosphate <=> D-Mannose 1-phosphate (R01818, EC 5.4.2.8). Catalysed by phosphomannomutase: LU293_05205.
- D-Fructose 1,6-bisphosphate => D-Fructose 6-phosphate. D-Fructose 1,6-bisphosphate + H2O <=> D-Fructose 6-phosphate + Orthophosphate (R00762, EC 3.1.3.11). Catalysed by fructose-1,6-bisphosphatase I: LU293_06765.
- D-Fructose 1,6-bisphosphate <=> D-Glyceraldehyde 3-phosphate. D-Fructose 1,6-bisphosphate <=> Glycerone phosphate + D-Glyceraldehyde 3-phosphate (R01068, EC 4.1.2.13). Catalysed by fructose-bisphosphate aldolase, class II: fba (LU293_09645).
- D-Glyceraldehyde 3-phosphate <=> Glycerone phosphate (R01015, EC 5.3.1.1). Catalysed by triosephosphate isomerase (TIM): tpiA (LU293_05560).
- D-Fructose 1-phosphate <=> Glycerone phosphate + D-Glyceraldehyde (R02568, EC 4.1.2.13). Catalysed by fructose-bisphosphate aldolase, class II: fba.
